Protein modification > targeting peptide maturation
Acer truncatum, MapMan bin assignment (PLAZA 5.0)

Identifier: 18.11
Parent bin: Protein modification
Child terms with annotated genes: Protein modification > targeting peptide maturation > endomembrane system (17); Protein modification > targeting peptide maturation > mitochondrion (18); Protein modification > targeting peptide maturation > plastid (11)

Protein modification > targeting peptide maturation > endomembrane system (17):
Atru.chr1.2033, Atru.chr1.3041, Atru.chr1.431, Atru.chr11.2308, Atru.chr12.241, Atru.chr2.1571, Atru.chr2.463, Atru.chr3.1537, Atru.chr3.1701, Atru.chr3.1702, Atru.chr3.2779, Atru.chr4.901, Atru.chr5.503, Atru.chr7.1224, Atru.chr7.1362, Atru.chr9.2174, Atru.chr9.569

Protein modification > targeting peptide maturation > mitochondrion (18):
- Atru.BG.140.p
- Atru.chr1.3014
- Atru.chr1.3425
- Atru.chr1.3554
- Atru.chr1.666
- Atru.chr1.671
- Atru.chr11.509
- Atru.chr11.567
- Atru.chr12.1129
- Atru.chr4.365
- Atru.chr5.2745
- Atru.chr5.2746
- Atru.chr6.2457
- Atru.chr7.1495
- Atru.chr7.1542
- Atru.chr8.2226
- Atru.chr8.417
- Atru.chr9.1558

Protein modification > targeting peptide maturation > plastid (11):
- Atru.chr13.1542
- Atru.chr12.11
- Atru.chr13.603
- Atru.chr4.1874
- Atru.chr10.1377
- Atru.chr13.15
- Atru.chr1.438
- Atru.chr6.3194
- Atru.chr2.1494
- Atru.chr2.855
- Atru.chr1.1027
